MapMan bin: Cell cycle organisation > mitosis and meiosis > chromatin condensation > condensin I/II complex
Species: Zea mays
Database: MapMan bin assignment (PLAZA 5.0)
Identifier: 13.3.1.1
Parent bin: Cell cycle organisation > mitosis and meiosis > chromatin condensation
Child terms with annotated genes: Cell cycle organisation > mitosis and meiosis > chromatin condensation > condensin I/II complex > component CAP-C/SMC4 (1); Cell cycle organisation > mitosis and meiosis > chromatin condensation > condensin I/II complex > component CAP-E2/SMC2 (1)

Cell cycle organisation > mitosis and meiosis > chromatin condensation > condensin I/II complex > component CAP-C/SMC4 (1):
LOC100382773

Cell cycle organisation > mitosis and meiosis > chromatin condensation > condensin I/II complex > component CAP-E2/SMC2 (1):
- LOC103650874 (structural maintenance of chromosomes protein 2-1)
